Organism: Schrenkiella parvula
Source: MapMan bin assignment (PLAZA 5.0)

Genes assigned to this bin (2):
- Sp6g02890
- Sp6g02910

MapMan bin: Amino acid metabolism > amino acid racemization > PLP-independent amino acid racemase
Identifier: 4.3.2
Parent bin: Amino acid metabolism > amino acid racemization
